UDP-D-xylose biosynthesis

Organism: Oryza australiensis
Source: Plant Reactome R-OAU-1119563

Inferred computationally, by protein orthology, from the curated rice pathway; names of forms and residue numbers follow that pathway's proteins.

Parent pathway: Carbohydrate metabolism

Steps:

Step 1: UDP-glucuronate decarboxylase
UDP-GlcA => UDP-Xyl + CO2
Takes place in: cytosol
Catalysed by: UDP-glucuronate decarboxylase., UDP-glucuronate decarboxylase activity (EC 4.1.1.35)
Where:
  UDP-GlcA = UDP-alpha-D-glucuronate(3-)
  UDP-Xyl = UDP-alpha-D-xylose(2-)
  UDP-glucuronate decarboxylase. = any of Homologues of NAD dependent epimerase/dehydratase family domain containing protein (LOC_OS03G16980.1), Homologues of UDP-D-apiose/UDP-D-xylose synthase (LOC_Os01g73790)
  Homologues of NAD dependent epimerase/dehydratase family domain containing protein (LOC_OS03G16980.1) = any of AuLcomp19121_c0_seq1, AuLcomp19127_c0_seq1, AuLcomp2528_c0_seq1, AuLcomp2527_c0_seq1
  Homologues of UDP-D-apiose/UDP-D-xylose synthase (LOC_Os01g73790) = any of AuLcomp13467_c0_seq1, AuLcomp13463_c0_seq1

Genes (6): AuLcomp13463_c0_seq1, AuLcomp13467_c0_seq1, AuLcomp19121_c0_seq1, AuLcomp19127_c0_seq1, AuLcomp2527_c0_seq1, AuLcomp2528_c0_seq1